# 13 > 10 > 2

Organism: Solanum tuberosum
Source: MapMan bin assignment (Mercator4 v7, UniTato)

Genes assigned to this bin (2):
- Soltu.DM.02G004140
- Soltu.DM.03G020430

Identifier: 13.10.2
Parent bin: DNA damage response > DNA-protein crosslink (DPC) repair
